superpathway of pyrimidine nucleobases salvage

Organism: Shewanella oneidensis MR-1
Source: SONE211586Cyc 22.5 (computationally predicted pathway/genome database)

Identifier: PWY-7208
Pathway class: Pyrimidine Nucleotide Salvage
Sub-pathways: pyrimidine nucleobases salvage I; UTP and CTP de novo biosynthesis
Evidence: computational

Reactions in order:
[pyrimidine nucleobases salvage I]
1. 5-phospho-α-D-ribose 1-diphosphate + uracil => diphosphate + UMP (EC 2.4.2.9; URACIL-PRIBOSYLTRANS-RXN)
   enzyme: uracil phosphoribosyltransferase Upp, encoded by upp (SO_2759); located in cytosol
[UTP and CTP de novo biosynthesis]
2. ATP + UMP => ADP + UDP (EC 2.7.4.22, 2.7.4.14; RXN-12002)
   enzyme: uridylate kinase PyrH, encoded by pyrH (SO_1631); located in cytosol
   enzyme: cytidylate kinase Cmk, encoded by cmk (SO_2403); located in cytosol
3. UDP + ATP => UTP + ADP (EC 2.7.4.6; UDPKIN-RXN)
   enzyme: nucleoside diphosphate kinase Ndk, encoded by ndk (SO_2274); located in cytosol
4. ATP + UTP + L-glutamine + H2O => 2 H+ + ADP + phosphate + CTP + L-glutamate (EC 6.3.4.2; CTPSYN-RXN)
   enzyme: CTP synthase PyrG, encoded by pyrG (SO_3441); located in cytosol

Genes (5): upp, pyrH, cmk, ndk, pyrG
